A KEGG organism pathway
Organism: Miniopterus natalensis (Natal long-fingered bat) (Eukaryotes > Animals > Mammals > Chiroptera)
Derived from the reference map by orthology, which does not show that the pathway is active here.

Interactions and regulation (reference wiring, genes placed by orthology):
CALML4 group (CALML4, CALM1, CALM3, CALML6, CALML3, CALML5, CALM2) binds MYO3A/MYO3B.
MYO3A/MYO3B binds ACTB/ACTG1.
GNAQ/GNG13 activates PLCB4 group (PLCB4, PLCB1, PLCB3, PLCB2).
PLCB4 group activates Diacylglycerol and D-myo-Inositol 1,4,5-trisphosphate.
Diacylglycerol activates PRKCA.
PRKCA activates TRPC4 by phosphorylation.
D-myo-Inositol 1,4,5-trisphosphate activates ITPR1.
Arachidonate activates TRPC4.
Calcium cation activates PRKCA.
Calcium cation binds CALML4 group.
Calcium cation acts indirectly on TRPC4.

Genes:
GRK2 (107533587): beta-adrenergic receptor kinase 1 [K00910; EC 2.7.11.15]
GRK3 (107533866): beta-adrenergic receptor kinase 2 isoform X1 [K00910; EC 2.7.11.15]
CALML4 (107525969): calmodulin-like protein 4 [K02183]
CALM1 (107531584): calmodulin [K02183]
CALM3 (107536794): calmodulin [K02183]
CALML6 (107540147): calmodulin-like protein 6 [K02183]
CALML3 (107542429): calmodulin-like protein 3 [K02183]
CALML5 (107542435): calmodulin-like protein 5 [K02183]
CALM2 (107544318): calmodulin isoform X1 [K02183]
PRKCA (107538300): protein kinase C alpha type [K02677; EC 2.7.11.13]
CAMK2D (107527851): calcium/calmodulin-dependent protein kinase type II subunit delta isoform X1 [K04515; EC 2.7.11.17]
CAMK2A (107535228): calcium/calmodulin-dependent protein kinase type II subunit alpha isoform X1 [K04515; EC 2.7.11.17]
CAMK2B (107542053): calcium/calmodulin-dependent protein kinase type II subunit beta [K04515; EC 2.7.11.17]
CAMK2G (107545830): calcium/calmodulin-dependent protein kinase type II subunit gamma isoform X1 [K04515; EC 2.7.11.17]
GNG13 (107533363): guanine nucleotide-binding protein G(I)/G(S)/G(O) subunit gamma-13 [K04547]
GNAQ (107544926): guanine nucleotide-binding protein G(q) subunit alpha [K04634]
ITPR1 (107529142): inositol 1,4,5-trisphosphate receptor type 1 [K04958]
TRPC4 (107533976): transient receptor potential cation channel subfamily C member 4 [K04967]
ACTB (107537600): actin, cytoplasmic 1 [K05692]
ACTG1 (107539076): actin, cytoplasmic 2 [K05692]
PLCB4 (107536366): 1-phosphatidylinositol 4,5-bisphosphate phosphodiesterase beta-4 isoform X1 [K05858; EC 3.1.4.11]
PLCB1 (107536369): 1-phosphatidylinositol 4,5-bisphosphate phosphodiesterase beta-1 [K05858; EC 3.1.4.11]
PLCB3 (107539797): 1-phosphatidylinositol 4,5-bisphosphate phosphodiesterase beta-3 [K05858; EC 3.1.4.11]
PLCB2 (107542967): 1-phosphatidylinositol 4,5-bisphosphate phosphodiesterase beta-2 [K05858; EC 3.1.4.11]
MYO3A (107541554): myosin-IIIa [K08834; EC 2.7.11.1]
MYO3B (107546413): myosin-IIIb [K08834; EC 2.7.11.1]
DAGLA (107527688): sn1-specific diacylglycerol lipase alpha [K13806; EC 3.1.1.116]
DAGLB (107537577): sn1-specific diacylglycerol lipase beta [K13806; EC 3.1.1.116]
PPEF1 (107526783): serine/threonine-protein phosphatase with EF-hands 1 [K13807; EC 3.1.3.16]
PPEF2 (107532967): LOW QUALITY PROTEIN: serine/threonine-protein phosphatase with EF-hands 2 [K13807; EC 3.1.3.16]

The pathway described above: Phototransduction - fly - Miniopterus natalensis (Natal long-fingered bat)
KEGG pathway mna04745
Class: Organismal Systems > Sensory system
